Telomere C-strand (Lagging Strand) Synthesis

Organism: Gallus gallus
Source: Reactome R-GGA-174417; GO: telomere maintenance via semi-conservative replication (GO:0032201)

Inferred computationally, by protein orthology, from the curated human pathway; names of forms and residue numbers follow that pathway's proteins.

PMID: 15189140

Parent pathway: Extension of Telomeres
Contains the pathways:
- Telomere C-strand synthesis initiation (followed by: Polymerase switching on the C-strand of the telomere)
- Polymerase switching on the C-strand of the telomere (followed by: Processive synthesis on the C-strand of the telomere)
- Processive synthesis on the C-strand of the telomere

Steps in order:

Step 1: Disassociation of Processive Complex and Completed Telomere End
Equation: Processive complex loaded on telomere:ligated C-strand Okazaki fragments -> DNA Polymerase delta tetramer + PCNA homotrimer + Extended And Processed Telomere End
Takes place in: nucleoplasm
Where:
  Processive complex loaded on telomere:ligated C-strand Okazaki fragments = complex of ligated C-strand Okazaki fragment, Shelterin complex, polynucleotide, DNA Polymerase delta tetramer, PCNA homotrimer
  Shelterin complex = complex of TERF2 homodimer, TERF1 homodimer, Homologues of POT1, 2 TERF2IP, ACD, Ghost homologue of TINF2
  TERF2 homodimer = complex of 2 TERF2
  TERF1 homodimer = complex of 2 TERF1
  Homologues of POT1 = any of POT1
  DNA Polymerase delta tetramer = complex of POLD4, POLD3, POLD2, Ghost homologue of POLD1
  PCNA homotrimer = complex of 3 PCNA
  Extended And Processed Telomere End = complex of ligated C-strand Okazaki fragment, Shelterin complex, polynucleotide
PMID: 15007108, 17512402
Follows, from another pathway: Joining of adjacent Okazaki fragments of the C-strand (in Processive synthesis on the C-strand of the telomere)

Participating genes (sub-pathways included) (32): ACD, BLM, CHTF18, CHTF8, CTC1, DNA2, DSCC1, FEN1, LIG1, PCNA, POLA1, POLA2, POLD2, POLD3, POLD4, POT1, PRIM1, PRIM2, RFC1, RFC2, RFC3, RFC4, RFC5, RPA1, RPA2, RPA3, STN1, TEN1, TERF1, TERF2, TERF2IP, WRN